ethylene biosynthesis I (plants)

Organism: Phaseolus vulgaris
Source: CommonbeanCyc enzyme list, placed on PMN pathways by enzyme name (computationally predicted pathway/genome database)

Identifier: ETHYL-PWY
Synonyms: ethene biosynthesis from methionine
Pathway class: Ethene Biosynthesis
Evidence in the reference record: experimental
References: PMID 19947911

Summary (from the reference record of this pathway):
General Information: Bacteria, fungi, and plants produce ethylene. In plants, ethylene is an important hormone that regulates plant growth and development. It is well-known as a fruit-ripening hormone and is biologically active in trace amounts. Ethylene also plays a general role as a growth inhibitor in promoting leaf and flower senescence and abscission. In plants, methionine is the only known precursor of ethylene biosynthesis. Ethylene is synthesized from methionine through intermediates S-adenosyl-methionine (SAM) and aminocyclopropane-carboxylate (ACC). Ethylene synthesis can be induced by environmental stress and other plant growth hormones such as auxin. Its production and action can be inhibited by specific ethylene inhibitors such as silver and high concentration of CO2.

Steps:
1. ATP + L-methionine + H2O => S-adenosyl-L-methionine + phosphate + diphosphate (EC 2.5.1.6; S-ADENMETSYN-RXN)
   enzyme: methionine adenosyltransferase, encoded by Phvul.003G120201, Phvul.003G120300, Phvul.007G148100, Phvul.007G210700, Phvul.001G216600, Phvul.001G222800, Phvul.001G179500, Phvul.001G216700, Phvul.003G120000, Phvul.007G148000
2. S-adenosyl-L-methionine => H+ + S-methyl-5'-thioadenosine + 1-aminocyclopropane-1-carboxylate (EC 4.4.1.14; 4.4.1.14-RXN)
   enzyme: 1-aminocyclopropane-1-carboxylate synthase, encoded by Phvul.008G058400, Phvul.002G293000, Phvul.002G152200, Phvul.002G304904, Phvul.002G008900, Phvul.009G074800, Phvul.002G159800, Phvul.003G232400, Phvul.010G103900, Phvul.004G172300, Phvul.004G126400
3. H+ + L-ascorbate + 1-aminocyclopropane-1-carboxylate + dioxygen => 2 H2O + ethene + dehydroascorbate + hydrogen cyanide + CO2 (EC 1.14.17.4; ETHYL-RXN)
   enzyme: 1-aminocyclopropane-1-carboxylate oxidase, encoded by Phvul.006G144900, Phvul.002G056600, Phvul.002G056500, Phvul.002G304200, Phvul.007G135600, Phvul.011G213800, Phvul.003G241200, Phvul.002G326600, Phvul.008G213914, Phvul.010G077478, Phvul.010G077500, Phvul.008G213800, Phvul.008G214200, Phvul.009G129500, Phvul.004G049600, Phvul.004G170700, Phvul.003G223100, Phvul.003G082300

Genes (39): Phvul.003G120201, Phvul.003G120300, Phvul.007G148100, Phvul.007G210700, Phvul.001G216600, Phvul.001G222800, Phvul.001G179500, Phvul.001G216700, Phvul.003G120000, Phvul.007G148000, Phvul.008G058400, Phvul.002G293000, Phvul.002G152200, Phvul.002G304904, Phvul.002G008900, Phvul.009G074800, Phvul.002G159800, Phvul.003G232400, Phvul.010G103900, Phvul.004G172300, Phvul.004G126400, Phvul.006G144900, Phvul.002G056600, Phvul.002G056500, Phvul.002G304200, Phvul.007G135600, Phvul.011G213800, Phvul.003G241200, Phvul.002G326600, Phvul.008G213914, Phvul.010G077478, Phvul.010G077500, Phvul.008G213800, Phvul.008G214200, Phvul.009G129500, Phvul.004G049600, Phvul.004G170700, Phvul.003G223100, Phvul.003G082300
